Measles - Apodemus sylvaticus (European woodmouse)
KEGG pathway asyl05162
Organism: Apodemus sylvaticus (European woodmouse) (Eukaryotes > Animals > Mammals > Rodents)
Projected from a reference pathway through KEGG orthologs, so not all of it need apply to this organism.
Class: Human Diseases > Infectious disease: viral

Measles virus (MV) is highly contagious virus that leads infant death worldwide. Humans are the unique natural reservoir for this virus. MV infection is characterized by virus-induced immune suppression that can lead to increased susceptibility to secondary bacterial and viral infections. The P, V and C proteins act as virulence factors to suppress innate immune response in host by inhibiting signaling for both type I IFN induction and JAK/STAT-mediated interferon-stimulated gene (ISG) induction. Moreover,  H protein expressed on viral particles and binding to SLAM or CD46,  as well as N protein liberated from infected cells and interacting with Fc-gamma R, causes an inhibition of IL-12 synthesis in dendritic cells. IL-12 is a key cytokine inducing cellular immune responses to protect host from the harm caused by pathogenic infections.

Interactions and regulation (reference wiring, genes placed by orthology)
* Key: -> activation, -| inhibition, => induced expression, =| repressed expression, --- binding, -+- dissociation, ..> indirect effect, -/- lost interaction, ... state change.
* Cd46/127669189 [CD46] --- Msn
* Rigi -> Mavs
* Mavs -> Traf3; Chuk/Ikbkb/Ikbkg
* Traf3 -> the complex of Ikbke + Tbk1
* the complex of Ikbke + Tbk1 -> Irf3 (phosphorylation)
* Irf3 => 127679955 [IFNA] group (127679955 [IFNA], 127679957 [IFNA], 127679960 [IFNA], 127679966 [IFNA], 127679976 [IFNA], 127680450 [IFNA]); Ifnb1
* Chuk/Ikbkb/Ikbkg -> Nfkbib/Nfkbia
* Ifih1 -> Mavs
* Nfkb1/Rela => 127679955 [IFNA] group; Ifnb1
* Tlr2/Tlr4 -> Myd88
* Myd88 -> Irak1/Irak4/127692783 [IRAK1]
* Irak1/Irak4/127692783 [IRAK1] -> Traf6
* Traf6 -> the complex of Map3k7 + Tab2
* the complex of Map3k7 + Tab2 -> Chuk/Ikbkb/Ikbkg (phosphorylation)
* the complex of Map3k7 + Tab2 -> Mapk8/Mapk9/Mapk10 (indirect effect)
* Mapk8/Mapk9/Mapk10 -> Jun/Fos
* Jun/Fos => Il1a/Il1b; Il12a/Il12b
* Tlr7/Tlr9 -> Myd88
* Irak1/Irak4/127692783 [IRAK1] -> Irf7
* Irf7 => 127679955 [IFNA] group; Ifnb1
* Ifnb1 group (Ifnb1, 127679955 [IFNA], 127679957 [IFNA], 127679960 [IFNA], 127679966 [IFNA], 127679976 [IFNA], 127680450 [IFNA]) -> Ifnar1/Ifnar2
* Ifnar1/Ifnar2 --- Jak1/Tyk2
* Jak1/Tyk2 -> Stat1/Stat2 (phosphorylation)
* Stat1/Stat2 --- Irf9
* Irf9 => Oas2 group (Oas2, 127672977 [OAS], 127672978 [OAS], 127672979 [OAS]); Adar; Mx1/127666225 [MX]; Eif2ak2
* Rack1 --- Ifnar1/Ifnar2; Stat1/Stat2
* Tnfaip3 -| Traf6
* Nfkb1/Rela => Il1a/Il1b; Il12a/Il12b
* Eif2ak2 phosphorylates Eif2s1
* Faslg -> Fas
* Fas -> Fadd
* Fadd -> Casp8
* Casp8 -> Casp3; Bid
* Bid -> Bax; Bak1
* Rchy1 -| Tp53 (ubiquitination)
* Tp73 => Bbc3
* Tradd -> Fadd
* Bad -| Bcl2; Bcl2l1
* Bcl2 -| Bax; Bak1
* 127684206 [CYC] -> Casp9
* Casp9 -> Casp3
* Apaf1 -> Casp9
* Cdkn1b -| the complex of Ccnd1 group (Ccnd1, Ccnd2, Ccnd3, Ccne1, Ccne2) + Cdk4/Cdk6/Cdk2
* Il2 -> Il2ra/Il2rb/Il2rg
* Il2ra/Il2rb/Il2rg --- Jak1/Jak3
* Jak1/Jak3 -> Stat3/127695137 [STAT5A]/127695537 [STAT5B] (phosphorylation)
* Cd28 -> Pik3r1 group (Pik3r1, Pik3r2, Pik3r3, Pik3cd, Pik3ca, Pik3cb) (indirect effect)
* Pik3r1 group -> Phosphatidylinositol-3,4,5-trisphosphate
* Phosphatidylinositol-3,4,5-trisphosphate -> Akt2/Akt1/Akt3
* Akt2/Akt1/Akt3 -| Gsk3b (phosphorylation)
* Cblb -| Pik3r1 group (ubiquitination)
* Slamf1 -| Il12a/Il12b (repression)
* 127697825 [FCGR2B] -| Il12a/Il12b (repression)

Genes
* Pik3cd (127681686): phosphatidylinositol-4,5-bisphosphate 3-kinase catalytic subunit alpha/beta/delta [K00922; EC 2.7.1.153]
* Pik3ca (127683433): phosphatidylinositol-4,5-bisphosphate 3-kinase catalytic subunit alpha/beta/delta [K00922; EC 2.7.1.153]
* Pik3cb (127689538): phosphatidylinositol-4,5-bisphosphate 3-kinase catalytic subunit alpha/beta/delta [K00922; EC 2.7.1.153]
* Apaf1 (127671244): apoptotic protease-activating factor [K02084]
* Cdk4 (127670852): cyclin-dependent kinase 4 [K02089; EC 2.7.11.22]
* Cdk6 (127678327): cyclin-dependent kinase 6 [K02091; EC 2.7.11.22]
* Bad (127691417): Bcl-2-antagonist of cell death [K02158]
* Bax (127669235): apoptosis regulator BAX [K02159]
* Bcl2 (127697621): apoptosis regulator Bcl-2 [K02161]
* Casp3 (127668739): caspase 3 [K02187; EC 3.4.22.56]
* Cdk2 (127670909): (RefSeq) cyclin-dependent kinase 2 isoform X1 [K02206; EC 2.7.11.22]
* Fadd (127693499): FAS-associated death domain protein [K02373]
* Nfkb1 (127682655): nuclear factor NF-kappa-B p105 subunit [K02580]
* Nfkbib (127672345): NF-kappa-B inhibitor beta [K02581]
* Pik3r1 (127667050): phosphoinositide-3-kinase regulatory subunit alpha/beta/delta [K02649]
* Pik3r2 (127668454): phosphoinositide-3-kinase regulatory subunit alpha/beta/delta [K02649]
* Pik3r3 (127681120): phosphoinositide-3-kinase regulatory subunit alpha/beta/delta [K02649]
* Gsk3b (127666198): (RefSeq) glycogen synthase kinase-3 beta isoform X1 [K03083; EC 2.7.11.26]
* Csnk2a2 (127671475): casein kinase II subunit alpha [K03097; EC 2.7.11.1]
* Csnk2a1 (127686064): casein kinase II subunit alpha [K03097; EC 2.7.11.1]
* Csnk2b (127669607): (RefSeq) casein kinase II subunit beta [K03115]
* Tradd (127671781): tumor necrosis factor receptor type 1-associated DEATH domain protein [K03171]
* Traf3 (127686927): TNF receptor-associated factor 3 [K03174]
* Traf6 (127685661): TNF receptor-associated factor 6 [K03175; EC 2.3.2.27]
* Eif2s1 (127687202): translation initiation factor 2 subunit 1 [K03237]
* Eif3h (127667650): (RefSeq) eukaryotic translation initiation factor 3 subunit H isoform X1 [K03247]
* 127669519: heat shock 70 kDa protein 1A [K03283]
* Hspa1a (127669520): (RefSeq) heat shock 70 kDa protein 1A [K03283]
* Hspa1l (127669521): (RefSeq) heat shock 70 kDa protein 1-like [K03283]
* Hspa8 (127689212): (RefSeq) heat shock cognate 71 kDa protein [K03283]
* 127669189: membrane cofactor protein-like [K04007]
* Cd46 (127697539): (RefSeq) membrane cofactor protein isoform X1 [K04007]
* Fos (127687102): proto-oncogene protein c-fos [K04379]
* Il1a (127685904): interleukin 1 alpha [K04383]
* Faslg (127697691): (RefSeq) tumor necrosis factor ligand superfamily member 6 [K04389]
* Fas (127688405): tumor necrosis factor receptor superfamily member 6 [K04390]
* Casp8 (127692048): caspase 8 [K04398; EC 3.4.22.61]
* Casp9 (127681580): caspase 9 [K04399; EC 3.4.22.62]
* Tab2 (127673552): TAK1-binding protein 2 [K04404]
* Map3k7 (127680606): mitogen-activated protein kinase kinase kinase 7 [K04427; EC 2.7.11.25]
* Mapk8 (127690613): mitogen-activated protein kinase 8/9/10 (c-Jun N-terminal kinase) [K04440; EC 2.7.11.24]
* Mapk9 (127693530): mitogen-activated protein kinase 8/9/10 (c-Jun N-terminal kinase) [K04440; EC 2.7.11.24]
* Mapk10 (127696261): mitogen-activated protein kinase 8/9/10 (c-Jun N-terminal kinase) [K04440; EC 2.7.11.24]
* Jun (127680955): transcription factor AP-1 [K04448]
* Tp53 (127694234): (RefSeq) cellular tumor antigen p53 isoform X1 [K04451]
* Akt2 (127672764): RAC serine/threonine-protein kinase [K04456; EC 2.7.11.1]
* Akt1 (127686902): RAC serine/threonine-protein kinase [K04456; EC 2.7.11.1]
* Akt3 (127697194): RAC serine/threonine-protein kinase [K04456; EC 2.7.11.1]
* Chuk (127687060): inhibitor of nuclear factor kappa-B kinase subunit alpha [K04467; EC 2.7.11.10]
* Ccnd1 (127693475): G1/S-specific cyclin-D1 [K04503]
* Il1b (127685905): interleukin 1 beta [K04519]
* Bcl2l1 (127686078): (RefSeq) bcl-2-like protein 1 isoform X1 [K04570]
* Stat3 (127695139): signal transducer and activator of transcription 3 [K04692]
* Irf9 (127691526): interferon regulatory factor 9 [K04693]
* Bid (127679138): BH3 interacting domain death agonist [K04726]
* Myd88 (127688410): myeloid differentiation primary response protein MyD88 [K04729]
* Irak1 (127674889): interleukin-1 receptor-associated kinase 1 [K04730; EC 2.7.11.1]
* 127692783: interleukin-1 receptor-associated kinase 1 [K04730; EC 2.7.11.1]
* Irak4 (127667473): interleukin-1 receptor-associated kinase 4 [K04733; EC 2.7.11.1]
* Nfkbia (127687319): NF-kappa-B inhibitor alpha [K04734]
* Rela (127692218): transcription factor p65 [K04735]
* Il2ra (127664923): interleukin 2 receptor alpha [K05068]
* Il2rb (127667505): interleukin 2 receptor beta [K05069]
* Il2rg (127674824): interleukin 2 receptor gamma [K05070]
* Ifnar1 (127666209): interferon receptor 1 [K05130]
* Ifnar2 (127666210): interferon receptor 2 [K05131]
* Tlr7 (127674803): toll-like receptor 7 [K05404]
* Il12a (127683279): interleukin 12A [K05406]
* Tbk1 (127670474): TANK-binding kinase 1 [K05410; EC 2.7.11.10]
* Irf3 (127669606): interferon regulatory factor 3 [K05411]
* 127679955: interferon alpha-12-like [K05414]
* 127679957: interferon alpha-12-like [K05414]
* 127679960: interferon alpha-11-like [K05414]
* 127679966: interferon alpha-12-like [K05414]
* 127679976: interferon alpha-1-like [K05414]
* 127680450: interferon alpha-12-like [K05414]
* Ifnb1 (127679947): interferon beta [K05415]
* Il12b (127693885): interleukin 12B [K05425]
* Il2 (127682390): interleukin 2 [K05429]
* Msn (127674763): (RefSeq) moesin [K05763]
* 127689158: T-cell surface glycoprotein CD3 delta chain [K06450]
* 127689156: T-cell surface glycoprotein CD3 epsilon chain [K06451]
* 127689157: T-cell surface glycoprotein CD3 gamma chain [K06452]
* Cd28 (127692448): CD28 antigen [K06470]
* Slamf1 (127697168): signaling lymphocytic activation molecule family member 1 [K06536]
* 127672447: CD209 antigen-like protein E [K06563]
* 127673095: CD209 antigen-like protein C [K06563]
* Cdkn1b (127679333): cyclin-dependent kinase inhibitor 1B [K06624]
* Ccne1 (127670790): (RefSeq) G1/S-specific cyclin-E1 [K06626]
* Ccne2 (127680543): (RefSeq) G1/S-specific cyclin-E2 isoform X1 [K06626]
* Ikbkb (127668811): inhibitor of nuclear factor kappa-B kinase subunit beta [K07209; EC 2.7.11.10]
* Ikbkg (127675793): inhibitor of nuclear factor kappa-B kinase subunit gamma [K07210]
* Ikbke (127697226): inhibitor of nuclear factor kappa-B kinase subunit epsilon [K07211; EC 2.7.11.10]
* Rab9a (127674315): (RefSeq) ras-related protein Rab-9A [K07899]
* Rab9b (127674924): (RefSeq) ras-related protein Rab-9B [K07900]
* 127684206: cytochrome c, testis-specific [K08738]
* Irf7 (127694241): interferon regulatory factor 7 [K09447]
* Bbc3 (127676304): Bcl-2-binding component 3 [K10132]
* Rchy1 (127695902): RING finger and CHY zinc finger domain-containing protein 1 [K10144; EC 2.3.2.27]
* Tp73 (127681743): tumor protein p73 [K10148]
* Ccnd2 (127679235): G1/S-specific cyclin-D2 [K10151]
* Ccnd3 (127692086): G1/S-specific cyclin-D3 [K10152]
* Tlr2 (127683219): (RefSeq) toll-like receptor 2 [K10159]
* Tlr4 (127680878): toll-like receptor 4 [K10160]
* Tlr9 (127688610): toll-like receptor 9 [K10161]
* 127690734: T cell receptor alpha chain V region [K10784]
* Jak1 (127680989): Janus kinase 1 [K11217; EC 2.7.10.2]
* Jak3 (127668886): Janus kinase 3 [K11218; EC 2.7.10.2]
* Tyk2 (127689355): non-receptor tyrosine-protein kinase TYK2 [K11219; EC 2.7.10.2]
* Stat1 (127692149): signal transducer and activator of transcription 1 [K11220]
* Stat2 (127670456): signal transducer and activator of transcription 2 [K11221]
* 127695137: signal transducer and activator of transcription 5A [K11223]
* 127695537: signal transducer and activator of transcription 5B [K11224]
* Tnfaip3 (127673872): tumor necrosis factor, alpha-induced protein 3 [K11859; EC 3.4.19.12]
* 127697825: low affinity immunoglobulin gamma Fc receptor II-b [K12560]
* Rigi (127680643): ATP-dependent RNA helicase DDX58 [K12646; EC 5.6.2.6]
* Ifih1 (127685404): interferon-induced helicase C domain-containing protein 1 [K12647; EC 5.6.2.6]
* Mavs (127685944): mitochondrial antiviral-signaling protein [K12648]
* Adar (127683085): double-stranded RNA-specific adenosine deaminase [K12968; EC 3.5.4.37]
* Bak1 (127669491): Bcl-2 homologous antagonist/killer [K14021]
* 127672977: inactive 2'-5'-oligoadenylate synthase 1B-like isoform X1 [K14216; EC 2.7.7.84]
* 127672978: 2'-5'-oligoadenylate synthase 1A-like isoform X1 [K14216; EC 2.7.7.84]
* 127672979: 2'-5'-oligoadenylate synthase 1A [K14216; EC 2.7.7.84]
* Oas2 (127673315): 2'-5'-oligoadenylate synthase 2 isoform X1 [K14216; EC 2.7.7.84]
* Rack1 (127693524): (RefSeq) receptor of activated protein C kinase 1 [K14753]
* Mx1 (127665699): interferon-induced GTP-binding protein Mx [K14754]
* 127666225: interferon-induced GTP-binding protein Mx [K14754]
* Eif2ak2 (127687616): eukaryotic translation initiation factor 2-alpha kinase 2 [K16195; EC 2.7.11.1]
* Cblb (127666101): E3 ubiquitin-protein ligase CBL-B [K22517; EC 2.3.2.27]
